Organism: Medicago truncatula
Source: MapMan bin assignment (PLAZA 5.0)

Genes assigned to this bin (1):
- Medtr1g034000

MapMan bin: Cell cycle organisation > DNA replication > telomere replication > telomerase ribonucleoprotein complex > associated TERT:POT-interacting component ARM
Identifier: 13.2.5.1.3
Parent bin: Cell cycle organisation > DNA replication > telomere replication > telomerase ribonucleoprotein complex
